ZNF142: predicted functional interactions
Reactome functional interaction network. Organism: Homo sapiens.

- ZNF142 has a predicted functional interaction (classifier score) with ALX3 (0.88), HIVEP1 (0.88), HIVEP3 (0.89), KLF13 (0.88), KLF16 (0.91), PRDM4 (0.88), SALL3 (0.89), SP7 (0.89), VEZF1 (0.89), ZBTB3 (0.89), ZBTB40 (0.91), ZBTB42 (0.89), ZBTB47 (0.89), ZBTB48 (0.91), ZBTB7B (0.89), ZFP1 (0.89), ZFP14 (0.89), ZFP28 (0.88), ZFP3 (0.89), ZFP30 (0.90), ZFP37 (0.88), ZFP41 (0.89), ZFP57 (0.89), ZFP62 (0.92), ZFP69 (0.89), ZFP82 (0.88), ZFP92 (0.89), ZIK1 (0.89), ZIM3 (0.91), ZNF10 (0.89), ZNF100 (0.89), ZNF101 (0.91), ZNF12 (0.89), ZNF121 (0.89), ZNF124 (0.91), ZNF132 (0.89), ZNF135 (0.89), ZNF136 (0.88), ZNF14 (0.89), ZNF140 (0.89), ZNF143 (0.89), ZNF154 (0.89), ZNF160 (0.89), ZNF169 (0.91), ZNF17 (0.91), ZNF180 (0.89), ZNF181 (0.89), ZNF182 (0.91), ZNF184 (0.89), ZNF189 (0.89), ZNF19 (0.89), ZNF20 (0.89), ZNF208 (0.91), ZNF211 (0.88), ZNF213 (0.89), ZNF221 (0.91), ZNF225 (0.90), ZNF23 (0.89), ZNF248 (0.89), ZNF25 (0.89), ZNF250 (0.89), ZNF251 (0.89), ZNF256 (0.88), ZNF264 (0.89), ZNF266 (0.89), ZNF275 (0.89), ZNF28 (0.91), ZNF283 (0.89), ZNF284 (0.89), ZNF286A (0.89), ZNF286B (0.89), ZNF296 (0.89), ZNF30 (0.89), ZNF300 (0.88), ZNF304 (0.88), ZNF311 (0.89), ZNF324 (0.91), ZNF324B (0.89), ZNF329 (0.89), ZNF333 (0.89), ZNF334 (0.91), ZNF337 (0.91), ZNF33A (0.91), ZNF341 (0.91), ZNF343 (0.89), ZNF347 (0.88), ZNF35 (0.88), ZNF354A (0.89), ZNF354B (0.89), ZNF354C (0.91), ZNF358 (0.91), ZNF37A (0.89), ZNF382 (0.91), ZNF383 (0.91), ZNF391 (0.89), ZNF396 (0.89), ZNF398 (0.89), ZNF404 (0.89), ZNF408 (0.89), ZNF410 (0.92), ZNF415 (0.88), ZNF416 (0.91), ZNF417 (0.90), ZNF418 (0.89), ZNF419 (0.92), ZNF425 (0.89), ZNF426 (0.91), ZNF430 (0.89), ZNF433 (0.91), ZNF439 (0.89), ZNF44 (0.89), ZNF440 (0.89), ZNF441 (0.92), ZNF442 (0.89), ZNF443 (0.89), ZNF445 (0.89), ZNF454 (0.89), ZNF460 (0.96), ZNF461 (0.89), ZNF467 (0.89), ZNF468 (0.89), ZNF470 (0.88), ZNF471 (0.89), ZNF473 (0.88), ZNF480 (0.89), ZNF483 (0.91), ZNF485 (0.89), ZNF486 (0.89), ZNF490 (0.88), ZNF491 (0.91), ZNF497 (0.91), ZNF510 (0.89), ZNF514 (0.91), ZNF517 (0.89), ZNF519 (0.89), ZNF521 (0.91), ZNF524 (0.89), ZNF527 (0.89), ZNF528 (0.88), ZNF529 (0.89), ZNF530 (0.90), ZNF534 (0.91), ZNF543 (0.89), ZNF546 (0.89), ZNF547 (0.91), ZNF548 (0.90), ZNF549 (0.88), ZNF550 (0.88), ZNF551 (0.88), ZNF552 (0.89).
- ZNF142 has a predicted functional interaction (classifier score) with ZNF554 (0.91), ZNF555 (0.89), ZNF556 (0.89), ZNF557 (0.91), ZNF558 (0.89), ZNF559 (0.91), ZNF560 (0.89), ZNF561 (0.89), ZNF563 (0.89), ZNF564 (0.91), ZNF565 (0.89), ZNF566 (0.89), ZNF57 (0.89), ZNF570 (0.88), ZNF571 (0.89), ZNF573 (0.89), ZNF575 (0.89), ZNF577 (0.89), ZNF578 (0.89), ZNF582 (0.89), ZNF583 (0.89), ZNF584 (0.91), ZNF586 (0.89), ZNF587 (0.89), ZNF596 (0.89), ZNF599 (0.91), ZNF610 (0.89), ZNF611 (0.89), ZNF613 (0.91), ZNF614 (0.88), ZNF615 (0.89), ZNF616 (0.89), ZNF619 (0.89), ZNF620 (0.89), ZNF621 (0.89), ZNF623 (0.91), ZNF625 (0.89), ZNF627 (0.89), ZNF630 (0.91), ZNF646 (0.89), ZNF648 (0.89), ZNF652 (0.89), ZNF653 (0.91), ZNF660 (0.89), ZNF664 (0.89), ZNF665 (0.88), ZNF669 (0.89), ZNF670 (0.91), ZNF671 (0.88), ZNF672 (0.91), ZNF674 (0.89), ZNF677 (0.91), ZNF683 (0.89), ZNF684 (0.89), ZNF689 (0.89), ZNF69 (0.89), ZNF692 (0.89), ZNF696 (0.91), ZNF7 (0.89), ZNF70 (0.89), ZNF700 (0.89), ZNF701 (0.91), ZNF705A (0.89), ZNF705G (0.89), ZNF707 (0.91), ZNF709 (0.89), ZNF713 (0.89), ZNF740 (0.91), ZNF749 (0.88), ZNF75A (0.89), ZNF761 (0.88), ZNF764 (0.91), ZNF765 (0.89), ZNF766 (0.89), ZNF768 (0.89), ZNF77 (0.89), ZNF772 (0.89), ZNF773 (0.89), ZNF774 (0.89), ZNF775 (0.89), ZNF776 (0.88), ZNF777 (0.90), ZNF778 (0.91), ZNF780A (0.89), ZNF785 (0.89), ZNF789 (0.89), ZNF79 (0.89), ZNF790 (0.89), ZNF791 (0.89), ZNF792 (0.89), ZNF793 (0.89), ZNF799 (0.89), ZNF80 (0.89), ZNF805 (0.89), ZNF808 (0.91), ZNF81 (0.89), ZNF813 (0.89), ZNF816 (0.89), ZNF823 (0.89), ZNF837 (0.89), ZNF844 (0.89), ZNF846 (0.89), ZNF860 (0.89), ZNF875 (0.89), ZNF878 (0.89), ZNF879 (0.89), ZNF891 (0.89), ZSCAN10 (0.88), ZSCAN2 (0.91), ZSCAN25 (0.89), ZSCAN4 (0.89).